LPS lipid A biosynthesis in Spinactinospora alkalitolerans

Class: Bacterial outer membrane biogenesis. Proteins placed by automatic annotation (unreviewed entries).

Member: glucosamine-1-phosphate N-acetyltransferase (EC 2.3.1.157); UDP-N-acetylglucosamine diphosphorylase (EC 2.7.7.23). Genes: glmU (HDA32_000657, A0A852TQG9)
  alpha-D-glucosamine 1-phosphate + acetyl-CoA = N-acetyl-alpha-D-glucosamine 1-phosphate + CoA + H(+) [RHEA:13725]
  N-acetyl-alpha-D-glucosamine 1-phosphate + UTP + H(+) = UDP-N-acetyl-alpha-D-glucosamine + diphosphate [RHEA:13509]
